Organism: Microbotryum intermedium. Proteins placed by automatic annotation (unreviewed entries).

Other members. Genes: BQ2448_5238 (A0A238F3K5), BQ2448_5084 (A0A238F662), BQ2448_5237 (A0A238F980)

Pathway: pectin degradation (glycan metabolism) in Microbotryum intermedium.
